Fatty Acid Metabolism in Aerococcus sanguinicola CCUG43001
Subsystem of EMBL GEMs Aerococcus sanguinicola CCUG43001, a genome-scale metabolic model of Aerococcus sanguinicola CCUG43001. It holds 3 reactions.
The model file names no subsystems; reactions are grouped by the subsystem or pathway that their identifiers have in BiGG, VMH, KEGG or MetaCyc, so a group may be only a fragment of its pathway.

1. Palmitoyl CoA desaturase  n C160CoA   n C161CoA, EC 1.14.19.1
   H+ + NADPH + O2 + Palmitoyl-CoA (n-C16:0CoA) => 2 H2O + Hexadecenoyl-CoA (n-C16:1CoA) + NADP+  (cytosol)

2. Fatty acid oxidation (octadecanoate)
   ATP + 9 CoA + 8 FAD + 8 H2O + 8 NAD+ + Octadecanoate (n-C18:0) => 9 Acetyl-CoA + AMP + 8 FADH2 + 8 H+ + 8 NADH + Diphosphate  (cytosol)

3. PLCD
   H2O + Phosphatidyl 1D myo inositol => 1,2-Diacyl-sn-glycerol (dihexadecanoyl, n-C16:0) + H+ + 1D-myo-Inositol 1-phosphate  (cytosol)